Organism: Medicago truncatula
Source: MapMan bin assignment (PLAZA 5.0)

Genes assigned to this bin (1):
- Medtr1g085130

MapMan bin: Cell cycle organisation > DNA replication > maturation > flap structure-specific endonuclease (FEN1)
Identifier: 13.2.4.2
Parent bin: Cell cycle organisation > DNA replication > maturation
